RNA processing > organelle machinery > RNA modification > C-to-U RNA editing > PPR-type RNA editing factor activities > RNA editing factor (MEF20)
Medicago truncatula, MapMan bin assignment (PLAZA 5.0)

Identifier: 16.11.3.3.4.15
Parent bin: RNA processing > organelle machinery > RNA modification > C-to-U RNA editing > PPR-type RNA editing factor activities

Genes assigned to this bin (1):
- Medtr3g408390
